Organism: Oryza sativa ssp. indica
Source: MapMan bin assignment (PLAZA 5.0)

Genes assigned to this bin (1):
- OsR498G0612916600.01

MapMan bin: RNA processing > pre-mRNA splicing > U2-type-intron-specific major spliceosome > U5 small nuclear ribonucleoprotein particle (snRNP) > protein factor (SNU114/U5-116kDa)
Identifier: 16.2.1.4.2
Parent bin: RNA processing > pre-mRNA splicing > U2-type-intron-specific major spliceosome > U5 small nuclear ribonucleoprotein particle (snRNP)
